Organism: Carica papaya
Source: MapMan bin assignment (PLAZA 5.0)

Genes assigned to this bin (1):
- Cpa.g.sc120.6

MapMan bin: RNA processing > pre-mRNA splicing > U2-type-intron-specific major spliceosome > U4/U6 small nuclear ribonucleoprotein particle (snRNP) > protein factor (PRPF4)
Identifier: 16.2.1.3.2
Parent bin: RNA processing > pre-mRNA splicing > U2-type-intron-specific major spliceosome > U4/U6 small nuclear ribonucleoprotein particle (snRNP)
